Pentose and glucuronate interconversions - Arthrobacter jiangjiafuii
KEGG pathway ajg00040
Organism: Arthrobacter jiangjiafuii (Prokaryotes > Bacteria > Actinomycetota > Arthrobacter)
Derived from the reference map by orthology, which does not show that the pathway is active here.
Class: Metabolism > Carbohydrate metabolism

Glucuronate degradation, glucuronate => pyruvate + glyceraldehyde-3P (module M00061, complete in this genome):
Step 1: D-Glucuronate <=> D-Fructuronate (R01482, EC 5.3.1.12). Catalysed by glucuronate isomerase: uxaC (KKR91_14125).
Step 2: D-Fructuronate <=> D-Mannonate. D-Mannonate + NAD+ <=> D-Fructuronate + NADH + H+ (R02454, EC 1.1.1.57). Catalysed by fructuronate reductase: KKR91_14155.
Step 3: D-Mannonate <=> 2-Dehydro-3-deoxy-D-gluconate. D-Mannonate <=> 2-Dehydro-3-deoxy-D-gluconate + H2O (R05606, EC 4.2.1.8). Catalysed by mannonate dehydratase: KKR91_14120.
Step 4: 2-Dehydro-3-deoxy-D-gluconate <=> 2-Dehydro-3-deoxy-6-phospho-D-gluconate. ATP + 2-Dehydro-3-deoxy-D-gluconate <=> ADP + 2-Dehydro-3-deoxy-6-phospho-D-gluconate (R01541, EC 2.7.1.45). Catalysed by 2-dehydro-3-deoxygluconokinase: KKR91_03570, KKR91_14105.
Step 5: 2-Dehydro-3-deoxy-6-phospho-D-gluconate <=> Pyruvate + D-Glyceraldehyde 3-phosphate. 2-Dehydro-3-deoxy-6-phospho-D-gluconate <=> D-Glyceraldehyde 3-phosphate + Pyruvate (R05605, EC 4.1.2.14). Catalysed by 2-dehydro-3-deoxyphosphogluconate aldolase / (4S)-4-hydroxy-2-oxoglutarate aldolase: KKR91_02665, KKR91_03575, KKR91_14110.

Further reactions:
D-Xylulose <=> D-Xylulose 5-phosphate. ATP + D-Xylulose <=> ADP + D-Xylulose 5-phosphate (R01639, EC 2.7.1.17). Catalysed by xylulokinase: KKR91_03820.
D-Glucose 1-phosphate => UDP-glucose. UTP + D-Glucose 1-phosphate <=> Diphosphate + UDP-glucose (R00289, EC 2.7.7.9). Catalysed by UTP--glucose-1-phosphate uridylyltransferase: galU (KKR91_13125).
D-Galacturonate <=> D-Tagaturonate (R01983, EC 5.3.1.12). Catalysed by glucuronate isomerase: uxaC.
D-Xylose <=> D-Xylulose (R01432, EC 5.3.1.5). Catalysed by xylose isomerase: xylA (KKR91_03815).
Links 2-Dehydro-3-deoxy-L-galactonate and (4S)-4,6-Dihydroxy-2,5-dioxohexanoate. 2-Dehydro-3-deoxy-L-galactonate + NAD+ <=> (4S)-4,6-Dihydroxy-2,5-dioxohexanoate + NADH + H+ (R11035, EC 1.1.1.389). Catalysed by 2-dehydro-3-deoxy-L-galactonate 5-dehydrogenase: KKR91_03585.
5-Dehydro-4-deoxy-D-glucuronate <=> (4S)-4,6-Dihydroxy-2,5-dioxohexanoate (R04383, EC 5.3.1.17). Catalysed by 4-deoxy-L-threo-5-hexosulose-uronate ketol-isomerase: kduI (KKR91_03595).
2-Dehydro-3-deoxy-D-gluconate <=> (4S)-4,6-Dihydroxy-2,5-dioxohexanoate. 2-Dehydro-3-deoxy-D-gluconate + NAD+ <=> (4S)-4,6-Dihydroxy-2,5-dioxohexanoate + NADH + H+ (R01542, EC 1.1.1.127). Catalysed by 2-dehydro-3-deoxy-D-gluconate 5-dehydrogenase: KKR91_03580.
D-Ribulose 5-phosphate <=> D-Xylulose 5-phosphate (R01529, EC 5.1.3.1). Catalysed by ribulose-phosphate 3-epimerase: rpe (KKR91_07285).

Modules complete in this genome:
Glucuronate degradation, glucuronate => pyruvate + glyceraldehyde-3P (M00061)
